L-homoserine biosynthesis in Candidatus Gallimonas intestinavium
Subsystem of SRR22360817_bin.21 (ParkinsonLab/Chicken_microbiome), a genome-scale metabolic model of Candidatus Gallimonas intestinavium. It holds 4 reactions and 2 genes.

- ATP + L-Aspartate <-> ADP + 4-Phospho-L-aspartate in the cytosol. ATP:L-aspartate 4-phosphotransferase (EC 2.7.2.4), encoded by k141_92505_8514_7201.
- Phosphate + NADP + L-Aspartate4-semialdehyde <-> H+ + NADPH + 4-Phospho-L-aspartate in the cytosol. L-Aspartate-4-semialdehyde:NADP+ oxidoreductase (phosphorylating) (EC 1.2.1.11), no gene assigned.
- H+ + NADH + L-Aspartate4-semialdehyde -> NAD + L-Homoserine in the cytosol. L-Homoserine:NAD+ oxidoreductase (EC 1.1.1.3), encoded by k141_85872_4875_5915.
- H+ + NADPH + L-Aspartate4-semialdehyde -> NADP + L-Homoserine in the cytosol. L-Homoserine:NADP+ oxidoreductase (EC 1.1.1.3), encoded by k141_85872_4875_5915.